Membrane Lipid Metabolism in Pedobacter steynii DX4
Subsystem of EMBL GEMs Pedobacter steynii DX4, a genome-scale metabolic model of Pedobacter steynii DX4. It holds 43 reactions and 24 genes.
The model file names no subsystems; reactions are grouped by the subsystem or pathway that their identifiers have in BiGG, VMH, KEGG or MetaCyc, so a group may be only a fragment of its pathway.

1. Acetyl-CoA C-acyltransferase (decanoyl-CoA) (r) (ACACT5r), EC 2.3.1.9
   3-Oxododecanoyl-CoA + CoA -> Acetyl-CoA + Decanoyl-CoA (n-C10:0CoA)  (cytosol)
   Genes: WP_069378730.1 or WP_069380523.1

2. Acetyl-CoA C-acetyltransferase (ACACT1r), EC 2.3.1.9
   2 Acetyl-CoA <-> Acetoacetyl-CoA + CoA  (cytosol)
   Genes: WP_069378730.1 or WP_069380523.1

3. 3-hydroxyacyl-CoA dehydrogenase (acetoacetyl-CoA) (HACD1), EC 1.1.1.35
   Acetoacetyl-CoA + H+ + NADH <-> (S)-3-Hydroxybutanoyl-CoA + NAD+  (cytosol)
   Genes: WP_069382050.1

4. 3-hydroxyacyl-CoA dehydratase (3-hydroxybutanoyl-CoA) (ECOAH1), EC 4.2.1.55
   (S)-3-Hydroxybutanoyl-CoA <-> Crotonoyl-CoA + H2O  (cytosol)
   Genes: WP_069378370.1 or WP_069379349.1

5. Acyl-CoA dehydrogenase (butanoyl-CoA) (ACOAD1f), EC 1.3.99.3
   Butanoyl-CoA + FAD <-> Crotonoyl-CoA + FADH2  (cytosol)
   Genes: WP_069379268.1

6. 3-ketoacyl-CoA thiolase (KAT1), EC 2.3.1.9
   Acetoacetyl-CoA + CoA -> 2 Acetyl-CoA  (cytosol)
   Genes: WP_069380523.1

7. Acetyl-CoA C-acyltransferase (butanoyl-CoA) (r) (ACACT2r), EC 2.3.1.9
   Acetyl-CoA + Butanoyl-CoA <-> 3-Oxohexanoyl-CoA + CoA  (cytosol)
   Genes: WP_069378730.1 or WP_069380523.1

8. 3-hydroxyacyl-CoA dehydrogenase (3-oxohexanoyl-CoA) (HACD2), EC 1.1.1.35
   3-Oxohexanoyl-CoA + H+ + NADH <-> (S)-3-Hydroxyhexanoyl-CoA + NAD+  (cytosol)
   Genes: WP_069378729.1 or WP_069382050.1

9. 3-hydroxyacyl-CoA dehydratase (3-hydroxyhexanoyl-CoA) (ECOAH2), EC 4.2.1.74
   (S)-3-Hydroxyhexanoyl-CoA <-> H2O + Trans-Hex-2-enoyl-CoA  (cytosol)
   Genes: WP_069378370.1 or WP_069379349.1

10. Acyl-CoA dehydrogenase (hexanoyl-CoA) (ACOAD2f), EC 1.3.99.3
   FAD + Hexanoyl-CoA (n-C6:0CoA) <-> FADH2 + Trans-Hex-2-enoyl-CoA  (cytosol)
   Genes: WP_069379268.1

11. Acetyl-CoA C-acyltransferase (hexanoyl-CoA) (r) (ACACT3r), EC 2.3.1.9
   Acetyl-CoA + Hexanoyl-CoA (n-C6:0CoA) <-> 3-Oxooctanoyl-CoA + CoA  (cytosol)
   Genes: WP_069378730.1 or WP_069380523.1

12. 3-hydroxyacyl-CoA dehydrogenase (3-oxooctanoyl-CoA) (HACD3), EC 1.1.1.35
   3-Oxooctanoyl-CoA + H+ + NADH <-> (S)-3-Hydroxyoctanoyl-CoA + NAD+  (cytosol)
   Genes: WP_069378729.1 or WP_069382050.1

13. 3-hydroxyacyl-CoA dehydratase (3-hydroxyoctanoyl-CoA) (ECOAH3), EC 4.2.1.74
   (S)-3-Hydroxyoctanoyl-CoA <-> H2O + Trans-Oct-2-enoyl-CoA  (cytosol)
   Genes: WP_069378370.1 or WP_069379349.1

14. Acyl-CoA dehydrogenase (octanoyl-CoA) (ACOAD3f), EC 1.3.99.3
   FAD + Octanoyl-CoA (n-C8:0CoA) <-> FADH2 + Trans-Oct-2-enoyl-CoA  (cytosol)
   Genes: WP_069379268.1

15. Acetyl-CoA C-acyltransferase (octanoyl-CoA) (r) (ACACT4r), EC 2.3.1.9
   Acetyl-CoA + Octanoyl-CoA (n-C8:0CoA) <-> 3-Oxodecanoyl-CoA + CoA  (cytosol)
   Genes: WP_069378730.1 or WP_069380523.1

16. 3-hydroxyacyl-CoA dehydrogenase (3-oxodecanoyl-CoA) (HACD4), EC 1.1.1.35
   3-Oxodecanoyl-CoA + H+ + NADH <-> (S)-3-Hydroxydecanoyl-CoA + NAD+  (cytosol)
   Genes: WP_069378729.1 or WP_069382050.1

17. 3-hydroxyacyl-CoA dehydratase (3-hydroxydecanoyl-CoA) (ECOAH4), EC 4.2.1.74
   (S)-3-Hydroxydecanoyl-CoA <-> Trans-Dec-2-enoyl-CoA + H2O  (cytosol)
   Genes: WP_069378370.1 or WP_069379349.1

18. Acyl-CoA dehydrogenase (decanoyl-CoA) (ACOAD4f), EC 1.3.99.3
   Decanoyl-CoA (n-C10:0CoA) + FAD <-> Trans-Dec-2-enoyl-CoA + FADH2  (cytosol)
   Genes: WP_069379268.1

19. Acetyl-CoA C-acyltransferase (dodecanoyl-CoA) (r) (ACACT6r), EC 2.3.1.9
   Acetyl-CoA + Dodecanoyl-CoA (n-C12:0CoA) <-> 3-Oxotetradecanoyl-CoA + CoA  (cytosol)
   Genes: WP_069378730.1 or WP_069380523.1

20. 3-hydroxyacyl-CoA dehydrogenase (3-oxotetradecanoyl-CoA) (HACD6), EC 1.1.1.35
   3-Oxotetradecanoyl-CoA + H+ + NADH <-> (S)-3-Hydroxytetradecanoyl-CoA + NAD+  (cytosol)
   Genes: WP_069378729.1 or WP_069382050.1

21. 3-hydroxyacyl-CoA dehydratase (3-hydroxytetradecanoyl-CoA) (ECOAH6), EC 4.2.1.74
   (S)-3-Hydroxytetradecanoyl-CoA <-> H2O + Trans-Tetradec-2-enoyl-CoA  (cytosol)
   Genes: WP_069378370.1 or WP_069379349.1

22. Acyl-CoA dehydrogenase (tetradecanoyl-CoA) (ACOAD6f), EC 1.3.99.3
   FAD + Tetradecanoyl-CoA (n-C14:0CoA) <-> FADH2 + Trans-Tetradec-2-enoyl-CoA  (cytosol)
   Genes: WP_069379268.1

23. 3-cis-2-trans-enoyl-CoA isomerase (CTECOAI6), EC 5.3.3.8
   Tetradecenoyl-CoA (n-C14:1CoA) <-> Trans-Tetradec-2-enoyl-CoA  (cytosol)
   Genes: WP_069378370.1 or WP_069379349.1

24. Acetyl-CoA C-acyltransferase (tetradecanoyl-CoA) (r) (ACACT7r), EC 2.3.1.9
   Acetyl-CoA + Tetradecanoyl-CoA (n-C14:0CoA) <-> 3-Oxohexadecanoyl-CoA + CoA  (cytosol)
   Genes: WP_069378730.1 or WP_069380523.1

25. 3-hydroxyacyl-CoA dehydrogenase (3-oxohexadecanoyl-CoA) (HACD7), EC 1.1.1.35
   3-Oxohexadecanoyl-CoA + H+ + NADH <-> (S)-3-Hydroxyhexadecanoyl-CoA + NAD+  (cytosol)
   Genes: WP_069378729.1 or WP_069382050.1

26. 3-hydroxyacyl-CoA dehydratase (3-hydroxyhexadecanoyl-CoA) (ECOAH7), EC 4.2.1.74
   (S)-3-Hydroxyhexadecanoyl-CoA <-> H2O + Trans-Hexadec-2-enoyl-CoA  (cytosol)
   Genes: WP_069378370.1 or WP_069379349.1

27. Acyl-CoA dehydrogenase (hexadecanoyl-CoA) (ACOAD7f), EC 1.3.99.3
   FAD + Palmitoyl-CoA (n-C16:0CoA) <-> FADH2 + Trans-Hexadec-2-enoyl-CoA  (cytosol)
   Genes: WP_069379268.1

28. 3-cis-2-trans-enoyl-CoA isomerase (CTECOAI7), EC 5.3.3.8
   Hexadecenoyl-CoA (n-C16:1CoA) <-> Trans-Hexadec-2-enoyl-CoA  (cytosol)
   Genes: WP_069378370.1 or WP_069379349.1

29. Acetyl-CoA acyltransferase (hexadecanoyl-CoA), (r) (ACACT8r)
   3-Oxooctadecanoyl-CoA + CoA <-> Acetyl-CoA + Palmitoyl-CoA (n-C16:0CoA)  (cytosol)
   Genes: WP_069380523.1

30. Acetyl-CoA carboxylase (ACCOAC), EC 6.4.1.2
   Acetyl-CoA + ATP + Bicarbonate -> ADP + H+ + Malonyl-CoA + Phosphate  (cytosol)
   Genes: (WP_069378528.1 and WP_069379655.1) or (WP_069377821.1 and WP_069378668.1 and WP_069378669.1 and WP_069379611.1)

31. Malonyl-CoA-ACP transacylase (MCOATA), EC 2.3.1.86
   Acyl carrier protein + Malonyl-CoA <-> CoA + Malonyl-[acyl-carrier protein]  (cytosol)
   Genes: WP_069378472.1

32. Beta-ketoacyl-ACP synthase (KAS14), EC 2.3.1.86
   Acetyl-ACP + H+ + Malonyl-[acyl-carrier protein] -> Acyl carrier protein + Acetoacetyl-ACP + CO2  (cytosol)
   Genes: WP_069377492.1 or WP_069378291.1 or WP_069378418.1 or WP_069378670.1 or (WP_069378291.1 and WP_069378418.1)

33. Acetyl-CoA ACP transacylase (ACOATA), EC 2.3.1.86
   Acyl carrier protein + Acetyl-CoA <-> Acetyl-ACP + CoA  (cytosol)
   Genes: WP_069377492.1 or WP_069378291.1 or WP_069378418.1 or WP_069378670.1 or WP_069382392.1 or (WP_008241990.1 and WP_069382392.1)

34. Beta-ketoacyl-ACP synthase (2) (KAS15), EC 2.3.1.180
   Acetyl-CoA + H+ + Malonyl-[acyl-carrier protein] -> Acetoacetyl-ACP + CO2 + CoA  (cytosol)
   Genes: WP_069378418.1 or WP_069378670.1 or WP_069381379.1 or WP_069382392.1 or (WP_069378291.1 and WP_069378418.1)

35. 3-hydroxy-myristoyl-ACP synthesis (KAS16)
   Dodecanoyl-ACP (n-C12:0ACP) + 2 H+ + Malonyl-[acyl-carrier protein] + NADPH -> (R)-3-Hydroxytetradecanoyl-[acyl-carrier protein] + Acyl carrier protein + CO2 + NADP+  (cytosol)
   Genes: (WP_069377492.1 and WP_069379702.1) or (WP_069378418.1 and WP_069379702.1) or (WP_069378291.1 and WP_069378418.1 and WP_069378585.1) or (WP_069378291.1 and WP_069378418.1 and WP_069379702.1) or (WP_069378291.1 and WP_069378418.1 and WP_069382095.1)

36. Malonyl-ACP decarboxylase (MACPD), EC 4.1.1.87
   H+ + Malonyl-[acyl-carrier protein] -> Acetyl-ACP + CO2  (cytosol)
   Genes: WP_069377492.1 or WP_069378418.1 or WP_069378670.1

37. Acyl-CoA dehydrogenase (dodecanoyl-CoA) (ACOAD5f), EC 1.3.99.3
   Dodecanoyl-CoA (n-C12:0CoA) + FAD -> Trans-Dodec-2-enoyl-CoA + FADH2  (cytosol)
   Genes: WP_069379268.1

38. 3-hydroxyacyl-CoA dehydratase (3-hydroxydodecanoyl-CoA) (ECOAH5), EC 4.2.1.74
   (S)-3-Hydroxydodecanoyl-CoA <-> Trans-Dodec-2-enoyl-CoA + H2O  (cytosol)
   Genes: WP_069378370.1 or WP_069379349.1

39. Acyl-CoA dehydrogenase (octadecanoyl-CoA) (ACOAD8f)
   FAD + Stearoyl-CoA (n-C18:0CoA) <-> FADH2 + Trans-Octadec-2-enoyl-CoA  (cytosol)
   Genes: WP_069379268.1

40. 3-cis-2-trans-enoyl-CoA isomerase (CTECOAI8), EC 5.3.3.8
   Octadecenoyl-CoA (n-C18:1CoA) <-> Trans-Octadec-2-enoyl-CoA  (cytosol)
   Genes: WP_069378370.1 or WP_069379349.1

41. 3-hydroxyacyl-CoA dehydratase (3-hydroxyoctadecanoyl-CoA) (ECOAH8), EC 4.2.1.134
   (S)-3-Hydroxyoctadecanoyl-CoA <-> H2O + Trans-Octadec-2-enoyl-CoA  (cytosol)
   Genes: WP_069378370.1 or WP_069379349.1

42. 3-hydroxyacyl-CoA dehydrogenase (3-oxododecanoyl-CoA) (HACD5), EC 1.1.1.35
   3-Oxododecanoyl-CoA + H+ + NADH <-> (S)-3-Hydroxydodecanoyl-CoA + NAD+  (cytosol)
   Genes: WP_069378729.1 or WP_069382050.1

43. 3-hydroxyacyl-CoA dehydrogenase (3-oxooctadecanoyl-CoA), peroxisomal (HACD8), EC 1.1.1.35
   3-Oxooctadecanoyl-CoA + H+ + NADH <-> (S)-3-Hydroxyoctadecanoyl-CoA + NAD+  (cytosol)
   Genes: WP_069382050.1